L-tryptophan biosynthesis in Oleispira antarctica RB-8

Class: Amino-acid biosynthesis. Proteins placed by automatic annotation (unreviewed entries).

Sub-pathway: L-tryptophan from chorismate
Step 1 of 5: anthranilate synthase (EC 4.1.3.27). Genes: trpE (OLEAN_C03950, R4YJP4)
  chorismate + L-glutamine = anthranilate + pyruvate + L-glutamate + H(+) [RHEA:21732]
Step 2 of 5: anthranilate phosphoribosyltransferase (EC 2.4.2.18). Genes: trpD (OLEAN_C03970, R4YN93)
  N-(5-phospho-beta-D-ribosyl)anthranilate + diphosphate = 5-phospho-alpha-D-ribose 1-diphosphate + anthranilate [RHEA:11768]
Step 3 of 5: phosphoribosylanthranilate isomerase (EC 5.3.1.24). Genes: trpF (OLEAN_C18450, R4YM90)
  N-(5-phospho-beta-D-ribosyl)anthranilate = 1-(2-carboxyphenylamino)-1-deoxy-D-ribulose 5-phosphate [RHEA:21540]
Step 4 of 5: indole-3-glycerol-phosphate synthase (EC 4.1.1.48). Genes: trpC (OLEAN_C03980, R4YR52)
  1-(2-carboxyphenylamino)-1-deoxy-D-ribulose 5-phosphate + H(+) = (1S,2R)-1-C-(indol-3-yl)glycerol 3-phosphate + CO2 + H2O [RHEA:23476]
Step 5 of 5: tryptophan synthase (EC 4.2.1.20). Genes: trpB (OLEAN_C18460, R4YMG4), trpA (OLEAN_C18470, R4YS02)
  (1S,2R)-1-C-(indol-3-yl)glycerol 3-phosphate + L-serine = D-glyceraldehyde 3-phosphate + L-tryptophan + H2O [RHEA:10532]
